One subsystem of EMBL GEMs Rhodopseudomonas palustris JSC 3b, a genome-scale metabolic model of Rhodopseudomonas palustris JSC 3b: 3 reactions and 3 genes.
The model file names no subsystems; reactions are grouped by the subsystem or pathway that their identifiers have in BiGG, VMH, KEGG or MetaCyc, so a group may be only a fragment of its pathway.

- D-Fructose 1-phosphate <-> Dihydroxyacetone phosphate + D-Glyceraldehyde in the cytosol. D Fructose 1 phosphate D glyceraldehyde 3 phosphate lyase (EC 4.1.2.13), encoded by WP_027276979.1.
- GTP + H+ + D-Mannose 1-phosphate -> GDP-D-mannose + Diphosphate in the cytosol. Mannose 1 phosphate guanylyltransferase (EC 2.7.7.13), encoded by WP_027278969.1.
- NAD+ + D-Sorbitol -> D-Fructose + H+ + NADH in the cytosol. D sorbitol dehydrogenase  D fructose producing (EC 1.1.1.15), encoded by WP_027277779.1.

Genes: WP_027276979.1, WP_027278969.1, WP_027277779.1

Subsystem: Fructose and mannose metabolism